Organism: Cucumis melo
Source: MuskmelonCyc enzyme list, placed on PMN pathways by enzyme name (computationally predicted pathway/genome database)

Reaction steps:
1. α-linolenate + NADPH + dioxygen + H+ => (9Z,12Z)-15,16-epoxyoctadeca-9,12-dienoate + NADP+ + H2O (EC 1.14.13)
   enzyme: linolenate epoxidase, encoded by MELO3C031720.2, MELO3C032414.2, MELO3C024852.2, MELO3C007379.2, MELO3C033675.2, MELO3C012364.2, MELO3C012552.2, MELO3C028859.2, MELO3C015736.2, MELO3C021843.2, MELO3C021844.2, MELO3C021846.2, MELO3C021850.2, MELO3C021851.2, MELO3C024745.2, MELO3C034676.2, MELO3C034700.2, MELO3C034869.2, MELO3C019607.2, MELO3C034890.2, MELO3C019884.2, MELO3C030386.2, MELO3C030658.2, MELO3C031106.2
2. (9Z,12Z)-15,16-epoxyoctadeca-9,12-dienoate + H2O => (9Z,12Z)-15,16-dihydroxyoctadeca-9,12-dienoate (EC 3.3.2.10)
   no enzyme is linked to this step in the database
3. α-linolenate + dioxygen + NADPH + H+ => (12Z,15Z)-9,10-epoxyoctadeca-12,15-dienoate + NADP+ + H2O (EC 1.14.13)
   enzyme: linolenate epoxidase, encoded by MELO3C031720.2, MELO3C032414.2, MELO3C024852.2, MELO3C007379.2, MELO3C033675.2, MELO3C012364.2, MELO3C012552.2, MELO3C028859.2, MELO3C015736.2, MELO3C021843.2, MELO3C021844.2, MELO3C021846.2, MELO3C021850.2, MELO3C021851.2, MELO3C024745.2, MELO3C034676.2, MELO3C034700.2, MELO3C034869.2, MELO3C019607.2, MELO3C034890.2, MELO3C019884.2, MELO3C030386.2, MELO3C030658.2, MELO3C031106.2
4. (12Z,15Z)-9,10-epoxyoctadeca-12,15-dienoate + H2O => (12Z,15Z)-9,10-dihydroxyoctadeca-12,15-dienoate (EC 3.3.2.10)
   no enzyme is linked to this step in the database
5. α-linolenate + dioxygen + NADPH + H+ => (9Z,15Z)-12,13-epoxy-octadeca-9,15-dienoate + NADP+ + H2O (EC 1.14.13)
   enzyme: linolenate epoxidase, encoded by MELO3C031720.2, MELO3C032414.2, MELO3C024852.2, MELO3C007379.2, MELO3C033675.2, MELO3C012364.2, MELO3C012552.2, MELO3C028859.2, MELO3C015736.2, MELO3C021843.2, MELO3C021844.2, MELO3C021846.2, MELO3C021850.2, MELO3C021851.2, MELO3C024745.2, MELO3C034676.2, MELO3C034700.2, MELO3C034869.2, MELO3C019607.2, MELO3C034890.2, MELO3C019884.2, MELO3C030386.2, MELO3C030658.2, MELO3C031106.2
6. (9Z,15Z)-12,13-epoxy-octadeca-9,15-dienoate + H2O => (9Z,15Z)-12,13-dihydroxyoctadeca-9,15-dienoate (EC 3.3.2.10)
   no enzyme is linked to this step in the database
7. a [glycerolipid]-linoleate + 2 ferrocytochrome b5 + dioxygen + 2 H+ => a [glycerolipid]-vernolate + 2 ferricytochrome b5 + H2O (EC 1.14.18)
   enzyme: linoleate 12-epoxygenase, encoded by MELO3C031720.2, MELO3C032414.2, MELO3C024852.2, MELO3C007379.2, MELO3C033675.2, MELO3C012364.2, MELO3C012552.2, MELO3C028859.2, MELO3C015736.2, MELO3C021843.2, MELO3C021844.2, MELO3C021846.2, MELO3C021850.2, MELO3C021851.2, MELO3C024745.2, MELO3C034676.2, MELO3C034700.2, MELO3C034869.2, MELO3C019607.2, MELO3C034890.2, MELO3C019884.2, MELO3C030386.2, MELO3C030658.2, MELO3C031106.2
8. vernolate + NADPH + dioxygen + H+ => 9,10-12,13-diepoxyoctadecanoate + NADP+ + H2O (EC 1.14.13)
   enzyme: vernolate expoxidase, encoded by MELO3C031720.2, MELO3C032414.2, MELO3C024852.2, MELO3C007379.2, MELO3C033675.2, MELO3C012364.2, MELO3C012552.2, MELO3C028859.2, MELO3C015736.2, MELO3C021843.2, MELO3C021844.2, MELO3C021846.2, MELO3C021850.2, MELO3C021851.2, MELO3C024745.2, MELO3C034676.2, MELO3C034700.2, MELO3C034869.2, MELO3C019607.2, MELO3C034890.2, MELO3C019884.2, MELO3C030386.2, MELO3C030658.2, MELO3C031106.2
9. vernolate + H2O => (9Z)-12,13-dihydroxyoctadeca-9-enoate (EC 3.3.2.10)
   no enzyme is linked to this step in the database
10. (9Z)-12,13-dihydroxyoctadeca-9-enoate + dioxygen + NADPH + H+ => (9Z)-12,13,17-trihydroxyoctadeca-9-enoate + NADP+ + H2O (EC 1.14.13)
   no enzyme is linked to this step in the database
11. oleate + NADPH + dioxygen + H+ => 9,10-epoxystearate + NADP+ + H2O (EC 1.14.13)
   enzyme: oleate epoxidase, encoded by MELO3C031720.2, MELO3C032414.2, MELO3C024852.2, MELO3C007379.2, MELO3C033675.2, MELO3C012364.2, MELO3C012552.2, MELO3C028859.2, MELO3C015736.2, MELO3C021843.2, MELO3C021844.2, MELO3C021846.2, MELO3C021850.2, MELO3C021851.2, MELO3C024745.2, MELO3C034676.2, MELO3C034700.2, MELO3C034869.2, MELO3C019607.2, MELO3C034890.2, MELO3C019884.2, MELO3C030386.2, MELO3C030658.2, MELO3C031106.2

Genes (24): MELO3C031720.2, MELO3C032414.2, MELO3C024852.2, MELO3C007379.2, MELO3C033675.2, MELO3C012364.2, MELO3C012552.2, MELO3C028859.2, MELO3C015736.2, MELO3C021843.2, MELO3C021844.2, MELO3C021846.2, MELO3C021850.2, MELO3C021851.2, MELO3C024745.2, MELO3C034676.2, MELO3C034700.2, MELO3C034869.2, MELO3C019607.2, MELO3C034890.2, MELO3C019884.2, MELO3C030386.2, MELO3C030658.2, MELO3C031106.2

Pathway name: poly-hydroxy fatty acids biosynthesis

Identifier: PWY-6710
Synonyms: free fatty acid epoxidation via a P450
Pathway class: Hydroxylated Fatty Acid Biosynthesis
Linked pathways: 9,10-epoxystearate -> cutin biosynthesis
Evidence in the reference record: experimental
References: PMID 19120447

Summary (from the reference record of this pathway):
An Arabidopsis cytochrome P450, CYP77A4, was shown to catalyze expoxidation of free fatty acids, the first one of its kind characterized in plants [PMID 19120447]. The epoxides can be further metabolized by epoxide hydrolases and fatty acid hydroxylases to diols and poly-hydroxy fatty acids. Some of the derived metabolites are cutin monomers, i.e. 18-hydroxy-9,10-epoxystearate (see cutin biosynthesis), some others have antifungal properties possibly involved in plant defense, i.e. 12,13,17-trihydroxyoctadeca-9-enoate.
